Organism: Chromobacterium violaceum. Proteins placed by automatic annotation (unreviewed entries).

Sub-pathway: N-formimidoyl-L-glutamate from L-histidine
Step 1 of 3: histidine ammonia-lyase (EC 4.3.1.3). Genes: hutH (CBW21_18785, A0A202B409)
  L-histidine = trans-urocanate + NH4(+) [RHEA:21232]
Step 2 of 3: urocanate hydratase (EC 4.2.1.49). Genes: hutU (CBW21_18775, A0A202B4D5)
  4-imidazolone-5-propanoate = trans-urocanate + H2O [RHEA:13101]
Step 3 of 3: imidazolonepropionase (EC 3.5.2.7). Genes: hutI (CBW21_18765, A0A202B415)
  4-imidazolone-5-propanoate + H2O = N-formimidoyl-L-glutamate [RHEA:23660]

Sub-pathway: L-glutamate from N-formimidoyl-L-glutamate (hydrolase route)
Step 1 of 1: formimidoylglutamase (EC 3.5.3.8). Genes: hutG (CBW21_18770, A0A202B475)
  N-formimidoyl-L-glutamate + H2O = formamide + L-glutamate [RHEA:22492]

Pathway: L-histidine degradation into L-glutamate (amino-acid degradation) in Chromobacterium violaceum.
